Amino Acid Metabolism in Bacillus aurantiacus DSM 18675
Subsystem of EMBL GEMs Bacillus aurantiacus DSM 18675, a genome-scale metabolic model of Bacillus aurantiacus DSM 18675. It holds 4 reactions and 5 genes.
The model file names no subsystems; reactions are grouped by the subsystem or pathway that their identifiers have in BiGG, VMH, KEGG or MetaCyc, so a group may be only a fragment of its pathway.

1. L-alanine dehydrogenase, EC 1.4.1.1
   L-Alanine + H2O + NAD+ → H+ + NADH + Ammonium + Pyruvate  (cytosol)
   Genes: WP_026690236.1 or WP_026690384.1

2. Phenylacetate-CoA ligase (hydroxyphenylacetate), EC 6.2.1.-
   ATP + CoA + 4-Hydroxyphenylacetate → AMP + Diphosphate + 4 Hydroxyphenylacetyl CoA C29H42N7O18P3S  (cytosol)
   Genes: WP_026688934.1

3. Pyridoxal-5-phosphate synthase
   Glyceraldehyde 3-phosphate + L-Glutamine + Alpha-D-Ribose 5-phosphate → L-Glutamate + H+ + 3 H2O + Phosphate + Pyridoxal 5'-phosphate  (cytosol)

4. Ornithine transacetylase, EC 2.3.1.35
   N2-Acetyl-L-ornithine + L-Glutamate ⇌ N-Acetyl-L-glutamate + Ornithine  (cytosol)
   Genes: WP_026689072.1 or WP_035186401.1